A KEGG organism pathway
Organism: Peromyscus leucopus (white-footed mouse) (Eukaryotes > Animals > Mammals > Rodents)
Genes are placed on KEGG's reference pathway by orthology. The organism may not use every step.

## Interactions and regulation (reference wiring, genes placed by orthology)
* Egf activates Egfr.
* Egfr activates Plcg1/Plcg2, Stat5a/114682785 [STAT5B], Crkl/Crk/119088838 [CRK] and Shc1 group (Shc1, Shc2, Shc3, Shc4) by phosphorylation.
* Egfr activates Src and Grb2.
* Plcg1/Plcg2 is linked to Camk2d group (Camk2d, Camk2b, Camk2g, Camk2a) via D-myo-Inositol 1,4,5-trisphosphate.
* Plcg1/Plcg2 is linked to Prkca/Prkcb/Prkcg via Diacylglycerol.
* Src activates Ptk2 by phosphorylation.
* Crkl/Crk/119088838 [CRK] activates Abl1.
* Shc1 group activates Grb2.
* Grb2 activates Sos1/Sos2.
* Sos1/Sos2 activates Hras group (Hras, Kras, Nras, 114685127 [HRAS], 114688488 [HRAS], 114693493 [HRAS], 114696553 [HRAS]).
* Hras group activates Braf/Raf1/Araf.
* Braf/Raf1/Araf activates Map2k1/Map2k2 by phosphorylation.
* Map2k1/Map2k2 activates Mapk1/Mapk3/114710523 [ERK] by phosphorylation.
* Mapk1/Mapk3/114710523 [ERK] activates Myc and Elk1 by phosphorylation.
* Grb2 activates Gab1.
* Gab1 activates Pik3cd group (Pik3cd, Pik3cb, Pik3ca, Pik3r2, Pik3r1, Pik3r3).
* Pik3cd group is linked to Akt2/Akt3/Akt1 via Phosphatidylinositol-3,4,5-trisphosphate.
* Akt2/Akt3/Akt1 activates Mtor by phosphorylation.
* Akt2/Akt3/Akt1 inhibits Bad, Gsk3b, Cdkn1b and Cdkn1a by phosphorylation.
* Mtor activates Rps6kb2/Rps6kb1 by phosphorylation.
* Mtor inhibits Eif4ebp1 by phosphorylation.
* Egfr activates Plcg1/Plcg2, Cbl/Cblb, Stat5a/114682785 [STAT5B] and Crkl/Crk/119088838 [CRK] by phosphorylation.
* Egfr activates Src and Grb2.
* Egfr acts indirectly on Nck1/Nck2.
* Nck1/Nck2 activates Pak1 group (Pak1, Pak2, Pak3, Pak4, Pak5, Pak6).
* Pak1 group acts indirectly on Map2k4/Map2k7.
* Map2k4/Map2k7 activates Mapk9/Mapk10/Mapk8 by phosphorylation.
* Mapk9/Mapk10/Mapk8 activates Jun and Elk1 by phosphorylation.
* Tgfa activates Egfr.
* Areg activates Egfr.
* Btc activates Egfr and Erbb4.
* Erbb4 activates Shc1 group by phosphorylation.
* Erbb4 activates Grb2 and Pik3cd group.
* Erbb4 activates Stat5a/114682785 [STAT5B] by phosphorylation.
* Hbegf activates Egfr and Erbb4.
* Ereg activates Egfr and Erbb4.
* Erbb2 activates Shc1 group by phosphorylation.
* Erbb2 activates Grb2.
* Nrg1 activates Erbb3 and Erbb4.
* Erbb3 activates Pik3cd group.
* Nrg2 activates Erbb3 and Erbb4.
* The complex of Erbb3 + Erbb2 activates Shc1 group by phosphorylation.
* The complex of Erbb3 + Erbb2 activates Grb2.
* Nrg3 activates Erbb4.
* Nrg4 activates Erbb4.
* The complex of Erbb4 + Erbb2 activates Shc1 group by phosphorylation.
* The complex of Erbb4 + Erbb2 activates Grb2 and Pik3cd group.

## Genes
* Bad (114680676): bcl2-associated agonist of cell death isoform X1 [K02158]
* Tgfa (114680857): protransforming growth factor alpha isoform X1 [K08774]
* Mapk9 (114681520): mitogen-activated protein kinase 9 isoform X1 [K04440; EC 2.7.11.24]
* Akt2 (114681524): RAC-beta serine/threonine-protein kinase isoform X1 [K04456; EC 2.7.11.1]
* Sos1 (114681621): son of sevenless homolog 1 [K03099]
* Erbb3 (114681754): receptor tyrosine-protein kinase erbB-3 [K05084; EC 2.7.10.1]
* Src (114681835): proto-oncogene tyrosine-protein kinase Src isoform X1 [K05704; EC 2.7.10.2]
* Camk2d (114682227): calcium/calmodulin-dependent protein kinase type II subunit delta isoform X1 [K04515; EC 2.7.11.17]
* Egf (114682692): pro-epidermal growth factor [K04357]
* Crkl (114682714): crk-like protein [K04438]
* Mapk1 (114682732): mitogen-activated protein kinase 1 [K04371; EC 2.7.11.24]
* 114682785: signal transducer and activator of transcription 5B [K11224]
* Stat5a (114682811): signal transducer and activator of transcription 5A [K11223]
* Shc4 (114683897): LOW QUALITY PROTEIN: SHC-transforming protein 4 [K17449]
* Pik3cd (114684032): LOW QUALITY PROTEIN: phosphatidylinositol 4,5-bisphosphate 3-kinase catalytic subunit delta isoform [K00922; EC 2.7.1.153]
* Shc2 (114684102): SHC-transforming protein 2 [K17447]
* Sos2 (114684224): son of sevenless homolog 2 isoform X1 [K03099]
* Pak4 (114684638): serine/threonine-protein kinase PAK 4 [K05734; EC 2.7.11.1]
* 114685127: GTPase HRas-like [K02833]
* Rps6kb2 (114685999): ribosomal protein S6 kinase beta-2 isoform X1 [K04688; EC 2.7.11.1]
* Map2k7 (114686066): LOW QUALITY PROTEIN: dual specificity mitogen-activated protein kinase kinase 7 [K04431; EC 2.7.12.2]
* Prkcg (114687523): protein kinase C gamma type [K19663; EC 2.7.11.13]
* Map2k2 (114688121): dual specificity mitogen-activated protein kinase kinase 2 [K04369; EC 2.7.12.2]
* 114688488: GTPase HRas-like [K02833]
* Pik3r2 (114688966): phosphatidylinositol 3-kinase regulatory subunit beta isoform X1 [K02649]
* Shc3 (114689488): SHC-transforming protein 3 [K17448]
* Raf1 (114689636): RAF proto-oncogene serine/threonine-protein kinase isoform X1 [K04366; EC 2.7.11.1]
* Nrg4 (114690373): pro-neuregulin-4, membrane-bound isoform [K05458]
* Prkca (114690439): protein kinase C alpha type [K02677; EC 2.7.11.13]
* Akt3 (114690660): RAC-gamma serine/threonine-protein kinase isoform X1 [K04456; EC 2.7.11.1]
* Nck2 (114690832): cytoplasmic protein NCK2 [K19862]
* Cbl (114691162): E3 ubiquitin-protein ligase CBL isoform X1 [K04707; EC 2.3.2.27]
* Crk (114691441): adapter molecule crk isoform X1 [K04438]
* Map2k1 (114691497): dual specificity mitogen-activated protein kinase kinase 1 isoform X2 [K04368; EC 2.7.12.2]
* Mapk10 (114691777): mitogen-activated protein kinase 10 isoform X1 [K04440; EC 2.7.11.24]
* Cblb (114691911): E3 ubiquitin-protein ligase CBL-B isoform X2 [K22517; EC 2.3.2.27]
* Prkcb (114692203): protein kinase C beta type isoform X1 [K19662; EC 2.7.11.13]
* Plcg1 (114692579): 1-phosphatidylinositol 4,5-bisphosphate phosphodiesterase gamma-1 [K01116; EC 3.1.4.11]
* Map2k4 (114693118): dual specificity mitogen-activated protein kinase kinase 4 isoform X1 [K04430; EC 2.7.12.2]
* 114693493: GTPase HRas-like [K02833]
* Nck1 (114693548): cytoplasmic protein NCK1 isoform X1 [K07365]
* Pik3cb (114693559): phosphatidylinositol 4,5-bisphosphate 3-kinase catalytic subunit beta isoform [K00922; EC 2.7.1.153]
* Hras (114693595): GTPase HRas isoform X1 [K02833]
* Erbb4 (114693631): receptor tyrosine-protein kinase erbB-4 isoform X1 [K05085; EC 2.7.10.1]
* Jun (114693768): transcription factor AP-1 [K04448]
* Camk2b (114693978): calcium/calmodulin-dependent protein kinase type II subunit beta isoform X7 [K04515; EC 2.7.11.17]
* Pik3ca (114695335): phosphatidylinositol 4,5-bisphosphate 3-kinase catalytic subunit alpha isoform [K00922; EC 2.7.1.153]
* 114696553: GTPase HRas-like [K02833]
* Plcg2 (114697457): 1-phosphatidylinositol 4,5-bisphosphate phosphodiesterase gamma-2 [K05859; EC 3.1.4.11]
* Pak3 (114698321): serine/threonine-protein kinase PAK 3 isoform X1 [K05733; EC 2.7.11.1]
* Nrg1 (114698485): pro-neuregulin-1, membrane-bound isoform isoform X1 [K05455]
* Nras (114698582): GTPase NRas [K07828]
* Pak1 (114698679): serine/threonine-protein kinase PAK 1 [K04409; EC 2.7.11.1]
* Rps6kb1 (114699281): ribosomal protein S6 kinase beta-1 isoform X1 [K04688; EC 2.7.11.1]
* Mapk8 (114699348): mitogen-activated protein kinase 8 isoform X1 [K04440; EC 2.7.11.24]
* Camk2g (114700207): calcium/calmodulin-dependent protein kinase type II subunit gamma isoform X1 [K04515; EC 2.7.11.17]
* Gsk3b (114701479): glycogen synthase kinase-3 beta isoform X1 [K03083; EC 2.7.11.26]
* Gab1 (114701646): GRB2-associated-binding protein 1 isoform X1 [K09593]
* Ereg (114701725): proepiregulin [K09784]
* Areg (114701727): amphiregulin [K09782]
* Btc (114701740): probetacellulin [K09783]
* Myc (114701991): myc proto-oncogene protein [K04377]
* Nrg3 (114702572): pro-neuregulin-3, membrane-bound isoform isoform X1 [K05457]
* Akt1 (114703046): RAC-alpha serine/threonine-protein kinase [K04456; EC 2.7.11.1]
* Pak5 (114703664): serine/threonine-protein kinase PAK 5 isoform X1 [K05736; EC 2.7.11.1]
* Abl1 (114703784): tyrosine-protein kinase ABL1 isoform X1 [K06619; EC 2.7.10.2]
* Pik3r1 (114703850): phosphatidylinositol 3-kinase regulatory subunit alpha isoform X1 [K02649]
* Araf (114703900): serine/threonine-protein kinase A-Raf isoform X2 [K08845; EC 2.7.11.1]
* Elk1 (114703932): ETS domain-containing protein Elk-1 isoform X2 [K04375]
* Mapk3 (114704332): mitogen-activated protein kinase 3 [K04371; EC 2.7.11.24]
* Ptk2 (114704659): focal adhesion kinase 1 isoform X1 [K05725; EC 2.7.10.2]
* Nrg2 (114705094): pro-neuregulin-2, membrane-bound isoform isoform X1 [K05456]
* Hbegf (114705134): proheparin-binding EGF-like growth factor [K08523]
* Egfr (114705532): epidermal growth factor receptor isoform X1 [K04361; EC 2.7.10.1]
* Pak6 (114705916): serine/threonine-protein kinase PAK 6 [K05735; EC 2.7.11.1]
* Cdkn1a (114706157): cyclin-dependent kinase inhibitor 1 [K06625]
* Braf (114706830): LOW QUALITY PROTEIN: serine/threonine-protein kinase B-raf [K04365; EC 2.7.11.1]
* Pik3r3 (114706924): phosphatidylinositol 3-kinase regulatory subunit gamma isoform X1 [K02649]
* Erbb2 (114706940): receptor tyrosine-protein kinase erbB-2 [K05083; EC 2.7.10.1]
* Grb2 (114707024): growth factor receptor-bound protein 2 [K04364]
* Camk2a (114707396): LOW QUALITY PROTEIN: calcium/calmodulin-dependent protein kinase type II subunit alpha [K04515; EC 2.7.11.17]
* Shc1 (114707889): SHC-transforming protein 1 isoform X1 [K06279]
* Kras (114708477): GTPase KRas isoform X2 [K07827]
* Mtor (114709670): LOW QUALITY PROTEIN: serine/threonine-protein kinase mTOR [K07203; EC 2.7.11.1]
* Pak2 (114710030): serine/threonine-protein kinase PAK 2 [K04410; EC 2.7.11.1]
* Cdkn1b (114710338): cyclin-dependent kinase inhibitor 1B [K06624]
* 114710523: mitogen-activated protein kinase 1-like [K04371; EC 2.7.11.24]
* 119088838: C-crk adapter molecule crk [K04438]
* Eif4ebp1 (119089216): eukaryotic translation initiation factor 4E-binding protein 1 [K07205]

## Compounds on the reference map, across all species
Calcium cation; Diacylglycerol; D-myo-Inositol 1,4,5-trisphosphate; Phosphatidylinositol-3,4,5-trisphosphate

Name of this pathway: ErbB signaling pathway - Peromyscus leucopus (white-footed mouse)
KEGG pathway pleu04012
Class: Environmental Information Processing > Signal transduction

The ErbB family of receptor tyrosine kinases (RTKs) couples binding of extracellular growth factor ligands to intracellular signaling pathways regulating diverse biologic responses, including proliferation, differentiation, cell motility, and survival. Ligand binding to the four closely related members of this RTK family -epidermal growth factor receptor (EGFR, also known as ErbB-1 or HER1), ErbB-2 (HER2), ErbB-3 (HER3), and ErbB-4 (HER4)-induces the formation of receptor homo- and heterodimers and the activation of the intrinsic kinase domain, resulting in phosphorylation on specific tyrosine residues (pY) within the cytoplasmic tail. Signaling effectors containing binding pockets for pY-containing peptides are recruited to activated receptors and induce the various signaling pathways. The Shc- and/or Grb2-activated mitogen-activated protein kinase (MAPK) pathway is a common target downstream of all ErbB receptors. Similarly, the phosphatidylinositol-3-kinase (PI-3K) pathway is directly or indirectly activated by most ErbBs. Several cytoplasmic docking proteins appear to be recruited by specific ErbB receptors and less exploited by others. These include the adaptors Crk, Nck, the phospholipase C gamma (PLCgamma), the intracellular tyrosine kinase Src, or the Cbl E3 ubiquitin protein ligase.

## Related pathways
* MAPK signaling pathway; Calcium signaling pathway; Cell cycle; mTOR signaling pathway; PI3K-Akt signaling pathway; Pancreatic cancer; Endometrial cancer; Glioma; Non-small cell lung cancer
